One subsystem of EMBL GEMs Streptomyces atroolivaceus NRRL ISP 5137, a genome-scale metabolic model of Streptomyces atroolivaceus NRRL ISP 5137: 6 reactions and 8 genes.
The model file names no subsystems; reactions are grouped by the subsystem or pathway that their identifiers have in BiGG, VMH, KEGG or MetaCyc, so a group may be only a fragment of its pathway.

1. 4 hydroxyphenylacetate 3 monooxygenase nadh, EC 1.14.14.9
   H+ + NADH + O2 + 4-Hydroxyphenylacetate -> H2O + NAD+ + 3-4-Dihydroxyphenylacetate  (cytosol)
   Genes: ACWM3M_RS15380 or ACWM3M_RS31140

2. 3 4 dihydroxyphenylacetate 2 3 dioxygenase, EC 1.13.11.15
   O2 + 3-4-Dihydroxyphenylacetate -> H+ + 2-Hydroxy-5-carboxymethylmuconate-Semialdehyde  (cytosol)

3. 4 carboxy 2 hydroxymuconate 6 semialdehyde dehydrogenase, EC 1.2.1.60
   H2O + NAD+ + 2-Hydroxy-5-carboxymethylmuconate-Semialdehyde -> 2 H+ + NADH + 5-Carboxymethyl-2-hydroxymuconate  (cytosol)
   Genes: ACWM3M_RS21660 or ACWM3M_RS32340

4. 5 carboxy 2 oxohept 3 enedioate decarboxylation
   H+ + 5-Carboxy-2-oxohept-3-enedioate -> CO2 + 2-Hydroxyhepta-2-4-dienedioate  (cytosol)
   Genes: ACWM3M_RS34265 or ACWM3M_RS30635

5. 2hh24dd hydratase
   H2O + 2-Hydroxyhepta-2-4-dienedioate -> 4-Hydroxy-2-ketopimelate  (cytosol)
   Genes: ACWM3M_RS26075

6. 4h2kpi Lyase, EC 4.1.2.52
   4-Hydroxy-2-ketopimelate -> Pyruvate + Succinic semialdehyde  (cytosol)
   Genes: ACWM3M_RS35170

Subsystem: 4 hydroxyphenylacetate catabolism